Organism: Zea mays CML69
Source: MaizeGDB_E2P2_CML69 E2P2 pathway table (computationally predicted pathway/genome database)

Steps:
1. H+ + L-serine => ethanolamine + CO2 (EC 4.1.1)
   no enzyme is linked to this step in the database
2. ethanolamine + ATP => H+ + O-phosphoethanolamine + ADP (EC 2.7.1.82)
   enzyme: ethanolamine kinase, encoded by Zm00020ab027510, Zm00020ab100740, Zm00020ab156400, Zm00020ab172800, Zm00020ab298120, Zm00020ab318590, Zm00020ab342440
3. S-adenosyl-L-methionine + O-phosphoethanolamine => H+ + S-adenosyl-L-homocysteine + N-methylethanolamine phosphate (EC 2.1.1.103)
   enzyme: phosphoethanolamine N-methyltransferase, encoded by Zm00020ab046550, Zm00020ab109640, Zm00020ab114860, Zm00020ab149430, Zm00020ab150480, Zm00020ab157420, Zm00020ab224660, Zm00020ab226460, Zm00020ab298900, Zm00020ab346090, Zm00020ab350840, Zm00020ab365890, Zm00020ab372860
4. S-adenosyl-L-methionine + N-methylethanolamine phosphate => H+ + N-dimethylethanolamine phosphate + S-adenosyl-L-homocysteine (EC 2.1.1.103)
   no enzyme is linked to this step in the database
5. S-adenosyl-L-methionine + N-dimethylethanolamine phosphate => H+ + phosphocholine + S-adenosyl-L-homocysteine (EC 2.1.1.103)
   no enzyme is linked to this step in the database
6. phosphocholine + H2O => choline + phosphate (EC 3.1.3.75; location: periplasm (sensu Gram-negative Bacteria))
   enzyme: phosphoethanolamine/phosphocholine phosphatase, encoded by Zm00020ab242990

Genes (21): Zm00020ab027510, Zm00020ab100740, Zm00020ab156400, Zm00020ab172800, Zm00020ab298120, Zm00020ab318590, Zm00020ab342440, Zm00020ab046550, Zm00020ab109640, Zm00020ab114860, Zm00020ab149430, Zm00020ab150480, Zm00020ab157420, Zm00020ab224660, Zm00020ab226460, Zm00020ab298900, Zm00020ab346090, Zm00020ab350840, Zm00020ab365890, Zm00020ab372860, Zm00020ab242990

The pathway described above is: choline biosynthesis I

Identifier: PWY-3385
Pathway class: Choline Biosynthesis
Linked pathways: phosphocholine -> choline biosynthesis III; choline -> glycine betaine biosynthesis III (plants)
Evidence in the reference record: computational
References: PMID 7748903

Summary (from the reference record of this pathway):
General information: Choline is a fundamental metabolite in plants because of its contribution to the synthesis of the membrane phospholipid phosphatidylcholine, which accounts for 40 to 60% of lipids in non-plastid plant membranes [PMID 12215503]. Choline is also a precursor for the formation of glycine betaine (glycine betaine biosynthesis III (plants)) in certain plants such as spinach, where this osmoprotectant is accumulated and confers also tolerance to salinity, drought, and other environmental stresses. In addition choline has been recognized as an essential nutrient for humans [PMID 11481443]. The choline biosynthetic pathway enables plants to decouple choline synthesis from lipid metabolism (Kennedy pathway - diacylglycerol and triacylglycerol biosynthesis) and provides them with the metabolic flexibility to adapt to environmental conditions where large and variable amounts of choline are beneficial for survival [PMID 11461929]. Pathway information: The first step in choline biosynthesis is the direct decarboxylation of serine to ethanolamine [PMID 11461929], which is catalyzed by a serine decarboxylase unique to plants [PMID 14634155]. Ethanolamine is widely recognized as the entrance compound to choline biosynthesis. The synthesis of choline from ethanolamine may take place at three parallel pathways, where three consecutive N-methylation steps are carried out either on free bases, phospho-bases, or phosphatidyl-bases [PMID 11481443]. Although choline biosynthesis accommodates different pathways in plants, most of them share the enzymatic step forming phosphoethanolamine. The N-methylation, catalyzed by the phosphoethanolamine N-methyltransferase (PEAMT), is considered to be the committing step exerting a major control over flux throughout the pathway. It has been demonstrated that the PEAMT of spinach catalyzes all three N-methylations necessary to yield phosphocholine. The confirmed intermediates of this pathway have been determined as monomethyl- and dimethylphosphoethanolamine [PMID 10799484]. However, Weretilnyk and coworkers [PMID 12228655] argued that the N-methylation of those three steps may be exercised by two different enzymes as they found a different behavior of the enzyme(s) in response to different light settings. The pathway displayed (methylation pathway) represents the main biosynthetic route as found in the chenopods family. The N-methylation may also occur species-specific on the free-base level or the phosphatidyl-base level as shown for soybean, castor bean and barley. Consequently, it has been assumed that the reactions embedded in the nucleotide and methylation pathways may be two characteristics of one overall phosphoaminoalcohol pathway for the formation of phosphatidylcholine in plants. The further metabolic fate of phosphocholine is also species-specific. Phosphocholine can either be directly dephosphorylated to release choline as observed in spinach [PMID 12232019] or incorporated into phosphatidylcholine with the subsequent release of choline, as in tobacco [PMID 10806254]. It has also been suggested that the hydrolization of sinapine yielding sinapic acid and cholin (sinapate ester biosynthesis) may contribute to the content of free choline in plants. The biosynthesis of choline appears to be regulated by a feedback response of phosphocholine inhibiting its own synthesis by decreasing N-methyltransferase (PEAMT) activities involved in the pathway [PMID 10799484]. Pre-growth of carrot and soybean suspension cells as well as Lemna paucicostata in choline enriched culture medium caused a significant decrease of methylated derivatives of phosphoethanolamine. In contrast, the activity of PEAMT was considerably increased when plants were exposed to salt stress [PMID 10799484] [PMID 12232019], which is consistent with the high demand for choline as osmoprotectant precursor in such plants.
